Clusters of the STRING functional association network
Organism: Yersinia ruckeri

YCII-related domain, and N-acetyltransferase activity: AKA36953.1, ypeA, yaiI, AKA38834.1, AKA39086.1
Mixed, incl. Acyl-CoA N-acyltransferase, and Cache domain: AKA37437.1, rpfG, rppH_2, ydaF, AKA39917.1, AKA37860.1, yycN, AKA39432.1, yajR, AKA39476.1, crcB, AKA39575.1, aat_1
Mixed, incl. Acetyltransferase (GNAT) domain, and NUDIX hydrolase: rppH_2, ydaF, AKA39917.1, AKA37860.1, crcB, AKA39575.1, aat_1
Mixed, incl. Cache domain, and Sugar (and other) transporter: AKA37437.1, rpfG, yycN, AKA39432.1, yajR, AKA39476.1
Mixed, incl. YCII-related domain, and Thioesterase domain: AKA37173.1, yciI, AKA37182.1, yciB, yciC
Mixed, incl. Organic acid transport, and Arginine and proline metabolism: gyrI, ydjM, gltP_1, AKA37519.1, arcD_1, cycA, ldcC_2, cadB, cadC_2, AKA39897.1, cadR, mtr, AKA37753.1, eco, tyrP, ycdZ, fadL, ygiW, yfiC, AKA38156.1, cadC_1, speA, AKA38211.1, aguA, tdcC, sstT, AKA38340.1, tehA, gltC_1, AKA38766.1, AKA38800.1, dctA_1, gltP_2, yhaO, AKA39065.1, AKA39069.1, potE, speF, rhtC_1, yjjP, yjjB, AKA39212.1, aroP1, speD, speE, AKA39278.1, icaB, dcuB, brnQ, proY-2, csgA, adiC_1, adiA, dcuC, AKA39785.1, ycaD_1
Mixed, incl. Amino acid transmembrane transporter activity, and Dicarboxylic acid transport: gyrI, ydjM, gltP_1, AKA37519.1, cycA, AKA39897.1, mtr, AKA37753.1, eco, tyrP, ycdZ, fadL, ygiW, yfiC, tdcC, sstT, AKA38340.1, tehA, gltC_1, AKA38766.1, dctA_1, gltP_2, yhaO, AKA39065.1, AKA39069.1, rhtC_1, yjjP, yjjB, AKA39212.1, aroP1, icaB, dcuB, brnQ, proY-2, csgA, dcuC, AKA39785.1, ycaD_1
Mixed, incl. Dicarboxylic acid transport, and Organic acid transmembrane transporter activity: gyrI, ydjM, gltP_1, AKA37519.1, AKA39897.1, mtr, AKA37753.1, eco, tyrP, ycdZ, fadL, ygiW, tdcC, sstT, AKA38340.1, AKA38766.1, dctA_1, gltP_2, rhtC_1, yjjP, yjjB, AKA39212.1, aroP1, icaB, dcuB, dcuC, AKA39785.1, ycaD_1
Mixed, incl. C4-dicarboxylate transport, and Amino acid/polyamine transporter 2: AKA37519.1, AKA39897.1, mtr, tyrP, ycdZ, fadL, ygiW, tdcC, AKA38766.1, rhtC_1, yjjP, yjjB, icaB, dcuB, dcuC, AKA39785.1, ycaD_1
Mixed, incl. C4-dicarboxylate transport, and Amino acid/polyamine transporter 2: AKA39897.1, mtr, tyrP, ycdZ, ygiW, tdcC, rhtC_1, yjjP, yjjB, icaB, dcuB, dcuC
C4-dicarboxylate transport, and LysE type translocator: rhtC_1, yjjP, yjjB, dcuB, dcuC
Mixed, incl. Oxidoreductase activity, acting on CH or CH2 groups, disulfide as acceptor, and Pyrimidine nucleoside triphosphate metabolic process: nrdA, nrdB, ndk, nrdH, nrdI, nrdE2, nrdF, gmk, spoT, spoU, recG, AKA39082.1, nrdD, rumA, relA, mazG, pyrG, adk, dcd
Sodium:dicarboxylate symporter, and ATPase inhibitor activity: gyrI, ydjM, gltP_1, sstT, AKA38340.1, dctA_1, gltP_2
Mixed, incl. Amino acid permease/ SLC12A domain, and Amino-acid transport: cycA, yfiC, tehA, gltC_1, yhaO, AKA39065.1, AKA39069.1, brnQ, proY-2, csgA
Mixed, incl. Amino acid permease, and GIY-YIG endonuclease: yfiC, AKA39069.1, brnQ, proY-2, csgA
Ribonucleoside-diphosphate reductase complex, and AMP salvage: nrdA, nrdB, nrdH, nrdI, nrdE2, nrdF, adk
Mixed, incl. Amino acid:sodium symporter activity, and Serine dehydratase alpha chain: cycA, tehA, gltC_1, yhaO, AKA39065.1
Mixed, incl. Polyamine biosynthetic process, and Orn/Lys/Arg decarboxylase, N-terminal: ldcC_2, cadB, cadC_2, cadR, AKA38156.1, cadC_1, speA, AKA38211.1, aguA, potE, speF, speD, speE, AKA39278.1, adiC_1, adiA
Polyamine biosynthetic process, and Orn/Lys/Arg decarboxylase, N-terminal: speA, AKA38211.1, aguA, potE, speF, speD, speE, AKA39278.1, adiC_1, adiA
Polyamine biosynthetic process: speA, AKA38211.1, aguA, speD, speE
Mixed, incl. Amino acid permease, and Polysaccharide transport: ldcC_2, cadB, cadC_2, cadR, AKA38156.1, cadC_1
Positive regulation of secretion, and Mechanosensitive ion channel porin domain: marC_2, AKA37390.1, marC_1, yhgN, acrR, kefA_1
Mixed, incl. Response to acidic pH, and Sodium:proton antiporter activity: slp, nhaB, ynfD, ynfB, ynfA, asr, hdeB, yiiS, speG, asr-2, yjbR, AKA38543.1, AKA38544.1, uspB, tps_1, yaaH, nhaA, nhaR
Mixed, incl. Response to acidic pH, and Response to alcohol: slp, ynfD, ynfB, ynfA, asr, hdeB, yiiS, speG, asr-2, yjbR, uspB
Response to acidic pH, and UPF0234-like, C-terminal: slp, hdeB, yiiS, asr-2, yjbR
Sodium:proton antiporter activity, and O-Antigen nucleotide sugar biosynthesis: nhaB, AKA38543.1, AKA38544.1, nhaA, nhaR
Mixed, incl. ATP-binding cassette (ABC) transporter complex, and Bacterial periplasmic substrate-binding proteins: AKA37163.1, oppA2, oppA, oppB, oppC, oppD, oppF, mppA, dppA_1, sapB_1, sapC, sapD, sapF, artM_2, yecS_2, fliY_2, appA, yejB, yejE, gsiA_2, hisP, hisM, hisQ, hisJ, livF, livG, livM, livH, livJ, fliY_1, yecS_1, artM5, dppA_2, dppB, dppC, dppD, dppF, artP, gltK, gltJ1, gltI, AKA39669.1, livF_1, ybhR, ybhS, ybhF, macA_2, rutR, glnQ, glnP, glnH, artJ, artM, artQ, artI3, artP-2, AKA39826.1
Mixed, incl. MetI-like superfamily, and Bacterial periplasmic substrate-binding proteins: AKA37163.1, oppA2, oppA, oppB, oppC, oppD, oppF, mppA, dppA_1, sapB_1, sapC, sapD, sapF, artM_2, yecS_2, fliY_2, appA, yejB, yejE, gsiA_2, hisP, hisM, hisQ, hisJ, fliY_1, yecS_1, artM5, dppA_2, dppB, dppC, dppD, dppF, artP, gltK, gltJ1, gltI, glnQ, glnP, glnH, artJ, artM, artQ, artI3, artP-2
Peptide transmembrane transporter activity, and Oligopeptide/dipeptide ABC transporter, C-terminal: AKA37163.1, oppA2, oppA, oppB, oppC, oppD, oppF, mppA, dppA_1, sapB_1, sapC, sapD, sapF, appA, yejB, yejE, gsiA_2, dppA_2, dppB, dppC, dppD, dppF
Peptide transmembrane transporter activity, and Oligopeptide/dipeptide ABC transporter, C-terminal: oppA2, oppA, oppB, oppC, oppD, oppF, mppA, dppA_1, sapB_1, sapC, sapD, sapF, dppA_2, dppB, dppC, dppD, dppF
Peptide/nickel binding protein, MppA-type, and Oligopeptide/dipeptide ABC transporter, C-terminal: oppA2, oppA, oppB, oppC, oppD, oppF, mppA, dppA_2, dppB, dppC, dppD, dppF
Oligopeptide/dipeptide ABC transporter, C-terminal, and ABC transporter type 1, GsiC-like, N-terminal domain: oppA, oppB, oppC, oppD, oppF
Oligopeptide/dipeptide transporter, C-terminal region, and ABC transporter type 1, GsiC-like, N-terminal domain: dppA_2, dppB, dppC, dppD, dppF
Mixed, incl. Solute-binding protein family 5, conserved site, and N-terminal TM domain of oligopeptide transport permease C: dppA_1, sapB_1, sapC, sapD, sapF
Amino acid ABC transporter, permease protein, 3-TM domain, and Ligand-gated channel activity: artM_2, yecS_2, fliY_2, hisP, hisM, hisQ, hisJ, fliY_1, yecS_1, artM5, artP, gltK, gltJ1, gltI, glnQ, glnP, glnH, artJ, artM, artQ, artI3, artP-2
ABC transporter membrane protein permease protein ArtM/GltK/GlnP/TcyL/YhdX-like, and Bacterial periplasmic substrate-binding proteins: artM_2, yecS_2, fliY_2, fliY_1, yecS_1, artM5, artP, gltK, gltJ1, gltI, glnQ, glnP, glnH
ABC transporter membrane protein permease protein ArtM/GltK/GlnP/TcyL/YhdX-like, and Ligand-gated channel activity: fliY_1, yecS_1, artM5, glnQ, glnP, glnH
Specific amino acids and opine-binding periplasmic protein, ABC transporter, and Amino acid ABC transporter, permease protein, 3-TM domain: artJ, artM, artQ, artI3, artP-2
Mixed, incl. Branched-chain amino acid transport, and ABC-2 family transporter protein: livF, livG, livM, livH, livJ, AKA39669.1, livF_1, ybhR, ybhS, ybhF, macA_2, rutR, AKA39826.1
ABC-2 family transporter protein, and Xenobiotic transmembrane transport: ybhR, ybhS, ybhF, macA_2, rutR
